Organism: Pyrenophora teres f. teres 0-1. Proteins placed by automatic annotation (unreviewed entries).

Member: glycine hydroxymethyltransferase (EC 2.1.2.1). Genes: PTT_16353 (E3S246), PTT_16479 (E3S2F2)
  (6R)-5,10-methylene-5,6,7,8-tetrahydrofolate + glycine + H2O = (6S)-5,6,7,8-tetrahydrofolate + L-serine [RHEA:15481]
Other members. Genes: PTT_09481 (E3RM42), PTT_13570 (E3RWD0), PTT_18113 (E3S600)

Pathway: tetrahydrofolate interconversion (one-carbon metabolism) in Pyrenophora teres f. teres 0-1.
